Polypeptide chain elongation in Imhoffiella purpurea

Class: Protein biosynthesis. Proteins placed by automatic annotation (unreviewed entries).

Other members. Genes: efp (D779_1435, W9V7G1)
